Organism: Brassica oleracea var. oleracea
Source: Boleracea_oleraceaCyc enzyme list, placed on PMN pathways by enzyme name (computationally predicted pathway/genome database)

Reactions in order:
1. S-adenosyl-L-methionine + O-phosphoethanolamine => H+ + S-adenosyl-L-homocysteine + N-methylethanolamine phosphate (EC 2.1.1.103)
   enzyme: phosphoethanolamine N-methyltransferase, encoded by Bo3g009790, Bo4g025920, Bo8g002970, Bo5g103430, Bo9g152300, Bo6g116860, Bo6g014430, Bo5g121380, Bo9g176630, Bo1g119010, Bo3g153530, Bo6g087680, Bo5g004590
2. S-adenosyl-L-methionine + N-methylethanolamine phosphate => H+ + N-dimethylethanolamine phosphate + S-adenosyl-L-homocysteine (EC 2.1.1.103)
   no enzyme is linked to this step in the database
3. S-adenosyl-L-methionine + N-dimethylethanolamine phosphate => H+ + phosphocholine + S-adenosyl-L-homocysteine (EC 2.1.1.103)
   no enzyme is linked to this step in the database
4. H+ + phosphocholine + CTP => CDP-choline + diphosphate (EC 2.7.7.15)
   enzyme: CTP:phosphocholine cytidylyltransferase, encoded by Bo9g166430, Bo3g026600, Bo9g059380, Bo3g039620, Bo4g045840, Bo6g054720, Bo8g115160, Bo5g015080, Bo1g057130, Bo3g066900
5. a 1,2-diacyl-sn-glycerol + CDP-choline => a phosphatidylcholine + CMP + H+ (EC 2.7.8.2)
   enzyme: diacylglycerol cholinephosphotransferase, encoded by Bo5g017540, Bo8g107340, Bo2g138470, Bo5g117050, Bo7g081780

Genes (28): Bo3g009790, Bo4g025920, Bo8g002970, Bo5g103430, Bo9g152300, Bo6g116860, Bo6g014430, Bo5g121380, Bo9g176630, Bo1g119010, Bo3g153530, Bo6g087680, Bo5g004590, Bo9g166430, Bo3g026600, Bo9g059380, Bo3g039620, Bo4g045840, Bo6g054720, Bo8g115160, Bo5g015080, Bo1g057130, Bo3g066900, Bo5g017540, Bo8g107340, Bo2g138470, Bo5g117050, Bo7g081780

This is the pathway phosphatidylcholine biosynthesis II

Identifier: PWY4FS-2
Pathway class: Phosphatidylcholine Biosynthesis
Evidence in the reference record: experimental
References: PMID 11115895, 16666464, 16666397, 7998981

Summary (from the reference record of this pathway):
Phosphatidylcholine is one of the major constituents of membrane phospholipids (see superpathway of phospholipid biosynthesis II (plants)). The phosphatidylcholine biosynthetic pathways vary among different organisms. There are at least four alternative routes have been reported in plants. Two additional routes were reported in animals[PMID 438165] and bacteria[PMID 10858449]. 1) The Kennedy pathway (phosphatidylcholine biosynthesis I) depends on choline kinase and on the availability of choline. 2) The second pathway (depicted here) depends on three consecutive N-methylation steps that are carried out on phospho-bases, phosphoethanolamine, phospho-N-methylethanolamine, and phospho-N-dimethylethanolamine. 3) The third pathway (phosphatidylcholine biosynthesis III) depends on an initial N-methylation with phospho-base phosphoethanolamine, and followed by two downstream N-methylations on phosphatidyl-bases, phosphatidyl-N-methylethanolamine and phosphatidyl-N-dimethylethanolamine. In plants, phosphatidyl-N-methylethanolamine is believed to be derived from CDP-methylethanolamine, whereas in animals, it is a direct methylation product from phosphatidylethanolamine[PMID 438165]. 4) The forth pathway (phosphatidylcholine biosynthesis IV) depends on two N-methylations with phospho-base phosphoethanolamine and phospho-N-methylethanolamine, followed by a downstream N-methylation on phosphatidyl-base phosphatidyl-N-dimethylethanolamine. Radio tracer experiments with crude cell extracts suggested such a pathway in Lemna and carrot[PMID 16666464], but not in soybean. An Arabidopsis gene (AtNMT1) was isolated through functional complementation of a yeast mutant deficient in phosphatidylcholine. Assay of the AtNMT1 recombinant enzyme indicated that it catalyzes three sequential methylations of phosphoethanolamine to form phosphocholine[PMID 11115895].
